Organism: Anoxybacillus flavithermus. Proteins placed by automatic annotation (unreviewed entries).

Sub-pathway: 4-methyl-5-(2-phosphoethyl)-thiazole from 5-(2-hydroxyethyl)-4-methylthiazole
Step 1 of 1: hydroxyethylthiazole kinase (EC 2.7.1.50). Genes: thiM (TAF16_2866, A0A178T3S1)
  5-(2-hydroxyethyl)-4-methylthiazole + ATP = 4-methyl-5-(2-phosphooxyethyl)-thiazole + ADP + H(+) [RHEA:24212]

Sub-pathway: thiamine phosphate from 4-amino-2-methyl-5-diphosphomethylpyrimidine and 4-methyl-5-(2-phosphoethyl)-thiazole
Step 1 of 1: thiamine phosphate synthase (EC 2.5.1.3). Genes: thiE (TAF16_2867, A0A178T3W3)
  2-[(2R,5Z)-2-carboxy-4-methylthiazol-5(2H)-ylidene]ethyl phosphate + 4-amino-2-methyl-5-(diphosphooxymethyl)pyrimidine + 2 H(+) = thiamine phosphate + CO2 + diphosphate [RHEA:47844]
  4-methyl-5-(2-phosphooxyethyl)-thiazole + 4-amino-2-methyl-5-(diphosphooxymethyl)pyrimidine + H(+) = thiamine phosphate + diphosphate [RHEA:22328]
  2-(2-carboxy-4-methylthiazol-5-yl)ethyl phosphate + 4-amino-2-methyl-5-(diphosphooxymethyl)pyrimidine + 2 H(+) = thiamine phosphate + CO2 + diphosphate [RHEA:47848]

Not placed at a step:
Member: glycine oxidase (EC 1.4.3.19). Genes: TAF16_1487 (A0A178TBU6)
  glycine + O2 + H2O = glyoxylate + H2O2 + NH4(+) [RHEA:11532]
Member: tRNA uracil 4-sulfurtransferase (EC 2.8.1.4). Genes: thiI (TAF16_1714, A0A178TA88)
  [ThiI sulfur-carrier protein]-S-sulfanyl-L-cysteine + a uridine in tRNA + 2 reduced [2Fe-2S]-[ferredoxin] + ATP + H(+) = [ThiI sulfur-carrier protein]-L-cysteine + a 4-thiouridine in tRNA + 2 oxidized [2Fe-2S]-[ferredoxin] + AMP + diphosphate [RHEA:24176]
  [ThiS sulfur-carrier protein]-C-terminal Gly-Gly-AMP + S-sulfanyl-L-cysteinyl-[cysteine desulfurase] + AH2 = [ThiS sulfur-carrier protein]-C-terminal-Gly-aminoethanethioate + L-cysteinyl-[cysteine desulfurase] + A + AMP + 2 H(+) [RHEA:43340]
Member: phosphomethylpyrimidine synthase (EC 4.1.99.17). Genes: thiC (TAF16_0631, A0A178TJH7)
  5-amino-1-(5-phospho-beta-D-ribosyl)imidazole + S-adenosyl-L-methionine = 4-amino-2-methyl-5-(phosphooxymethyl)pyrimidine + CO + 5'-deoxyadenosine + formate + L-methionine + 3 H(+) [RHEA:24840]
Member: thiazole synthase (EC 2.8.1.10). Genes: thiG (TAF16_1489, A0A178TCW6)
  [ThiS sulfur-carrier protein]-C-terminal-Gly-aminoethanethioate + 2-iminoacetate + 1-deoxy-D-xylulose 5-phosphate = [ThiS sulfur-carrier protein]-C-terminal Gly-Gly + 2-[(2R,5Z)-2-carboxy-4-methylthiazol-5(2H)-ylidene]ethyl phosphate + 2 H2O + H(+) [RHEA:26297]
Member: aminopyrimidine aminohydrolase (EC 3.5.99.2). Genes: TAF16_1482 (A0A178TCQ6)
  4-amino-5-aminomethyl-2-methylpyrimidine + H2O = 4-amino-5-hydroxymethyl-2-methylpyrimidine + NH4(+) [RHEA:31799]
  thiamine + H2O = 5-(2-hydroxyethyl)-4-methylthiazole + 4-amino-5-hydroxymethyl-2-methylpyrimidine + H(+) [RHEA:17509]

Pathway: thiamine diphosphate biosynthesis (cofactor biosynthesis) in Anoxybacillus flavithermus.
